# Various types of N-glycan biosynthesis - Capricornis sumatraensis (Sumatran serow)
KEGG pathway csum00513
Organism: Capricornis sumatraensis (Sumatran serow) (Eukaryotes > Animals > Mammals > Artiodactyla)
Projected from a reference pathway through KEGG orthologs, so not all of it need apply to this organism.
Class: Metabolism > Glycan biosynthesis and metabolism

Reactions
(Glc)3 (GlcNAc)2 (Man)9 (PP-Dol)1 + Protein asparagine => Dolichyl diphosphate + (Glc)3 (GlcNAc)2 (Man)9 (Asn)1. Protein asparagine + G00008 <=> Dolichyl diphosphate + G00009 (R05976, EC 2.4.99.18). Catalysed by dolichyl-diphosphooligosaccharide---protein glycosyltransferase subunit 4: OST4 (138087038); dolichyl-diphosphooligosaccharide---protein glycosyltransferase: STT3A (138084615), STT3B (138086935); dolichyl-diphosphooligosaccharide---protein glycosyltransferase subunit 1 (ribophorin I): RPN1 (138087017); dolichyl-diphosphooligosaccharide---protein glycosyltransferase subunit 2 (ribophorin II): RPN2 (138091023); dolichyl-diphosphooligosaccharide---protein glycosyltransferase subunit DAD1/OST2: DAD1 (138073576); dolichyl-diphosphooligosaccharide---protein glycosyltransferase subunit DDOST/WBP1: DDOST (138075716); dolichyl-diphosphooligosaccharide---protein glycosyltransferase subunit MAGT1/TUSC3: MAGT1 (138071501), TUSC3 (138077789); oligosaccharyltransferase complex subunit OSTC: OSTC (138082016); transmembrane protein 258: TMEM258 (138084249); dolichyl-diphosphooligosaccharide--protein glycosyltransferase subunit KCP2: KRTCAP2 (138073917).
(GlcNAc)2 (Man)9 (Asn)1 => (GlcNAc)2 (Man)8 (Asn)1. H2O + G00011 <=> D-Mannose + G10694 (R06722, EC 3.2.1.209). Catalysed by endoplasmic reticulum Man9GlcNAc2 1,2-alpha-mannosidase: MAN1B1 (138073650), 138092316.
(GlcNAc)2 (Man)8 (Asn)1 => (GlcNAc)2 (Man)5 (Asn)1. G10694 + 3 H2O <=> G00012 + 3 D-Mannose (R12479, EC 3.2.1.113). Catalysed by mannosyl-oligosaccharide alpha-1,2-mannosidase: MAN1A2 (138073373), MAN1C1 (138075500), MAN1A1 (138089504).
(GlcNAc)2 (Man)5 (Asn)1 => (GlcNAc)3 (Man)5 (Asn)1. UDP-N-acetyl-D-glucosamine + G00012 <=> UDP + G00013 (R05983, EC 2.4.1.101). Catalysed by alpha-1,3-mannosyl-glycoprotein beta-1,2-N-acetylglucosaminyltransferase: MGAT1 (138085432).
(GlcNAc)3 (Man)5 (Asn)1 => (GlcNAc)3 (Man)3 (Asn)1. G00013 + 2 H2O <=> G00014 + 2 alpha-D-Mannose (R05984, EC 3.2.1.114). Catalysed by alpha-mannosidase II: MAN2A1 (138085407), MAN2A2 (138094881).
(GlcNAc)3 (Man)3 (Asn)1 => (GlcNAc)4 (Man)3 (Asn)1. UDP-N-acetyl-D-glucosamine + G00014 <=> UDP + G00015 (R05985, EC 2.4.1.143). Catalysed by alpha-1,6-mannosyl-glycoprotein beta-1,2-N-acetylglucosaminyltransferase: MGAT2 (138072798).
(GlcNAc)4 (Man)3 (Asn)1 => Core fucose. GDP-L-fucose + G00015 <=> GDP + Core fucose (R05988, EC 2.4.1.68). Catalysed by glycoprotein 6-alpha-L-fucosyltransferase: FUT8 (138072860).
Core fucose => (Gal)2 (GlcNAc)4 (LFuc)1 (Man)3 (Asn)1. 2 UDP-D-galactose + Core fucose <=> 2 UDP + G00017 (R05989, EC 2.4.1.38). Catalysed by beta-1,4-galactosyltransferase 1: B4GALT1 (138080847); beta-1,4-galactosyltransferase 2: B4GALT2 (138073051); beta-1,4-galactosyltransferase 3: B4GALT3 (138073329).
(GlcNAc)3 (Man)3 (Asn)1 => (GlcNAc)3 (LFuc)1 (Man)3 (Asn)1. GDP-L-fucose + G00014 <=> GDP + G10770 (R09319, EC 2.4.1.68). Catalysed by glycoprotein 6-alpha-L-fucosyltransferase: FUT8.
(Gal)1 (GlcNAc)3 (LFuc)1 (Man)3 (Asn)1 => (Gal)1 (GlcNAc)2 (LFuc)1 (Man)3 (Asn)1. G13057 + H2O <=> N-Acetyl-D-glucosamine + G13058 (R09323, EC 3.2.1.52). Catalysed by hexosaminidase: HEXD (138082977).
UDP-N-acetyl-D-glucosamine + N-Acetyl-D-glucosaminyldiphosphodolichol <=> UDP + N,N'-Chitobiosyldiphosphodolichol (R05970, EC 2.4.1.141). Catalysed by beta-1,4-N-acetylglucosaminyltransferase: ALG13 (138070798), 138091381; beta-1,4-N-acetylglucosaminyltransferase: ALG14 (138074089).
GDP-D-mannose + N,N'-Chitobiosyldiphosphodolichol <=> GDP + G00003 (R05972, EC 2.4.1.142). Catalysed by beta-1,4-mannosyltransferase: ALG1 (138075466).
GDP-D-mannose + G00003 <=> GDP + G00004 (R05973, EC 2.4.1.132). Catalysed by alpha-1,3/alpha-1,6-mannosyltransferase: ALG2 (138081344).
UDP-N-acetyl-D-glucosamine + G00015 <=> UDP + G00020 (R05987, EC 2.4.1.145). Catalysed by alpha-1,3-mannosylglycoprotein beta-1,4-N-acetylglucosaminyltransferase A/B: MGAT4B (138086443), MGAT4A (138092944), MGAT4D (138094058).
G00005 + GDP-D-mannose <=> G10526 + GDP (R06127, EC 2.4.1.131). Catalysed by alpha-1,2-mannosyltransferase: ALG11 (138089086).
G10526 + GDP-D-mannose <=> G00006 + GDP (R06128, EC 2.4.1.131). Catalysed by alpha-1,2-mannosyltransferase: ALG11.
GDP-D-mannose + G00004 <=> GDP + G00005 (R06238, EC 2.4.1.257). Catalysed by alpha-1,3/alpha-1,6-mannosyltransferase: ALG2.
Dolichyl phosphate D-mannose + G00006 <=> Dolichyl phosphate + G10595 (R06258, EC 2.4.1.258). Catalysed by alpha-1,3-mannosyltransferase: ALG3 (138085260).
Dolichyl phosphate D-mannose + G10596 <=> Dolichyl phosphate + G10597 (R06260, EC 2.4.1.260). Catalysed by alpha-1,6-mannosyltransferase: ALG12 (138078321).
Dolichyl phosphate D-mannose + G10597 <=> Dolichyl phosphate + G00007 (R06261, EC 2.4.1.261). Catalysed by alpha-1,2-mannosyltransferase: ALG9 (138092520).

Interactions and regulation (reference wiring, genes placed by orthology)
Key: -> activation, -| inhibition, => induced expression, =| repressed expression, --- binding, -+- dissociation, ..> indirect effect, -/- lost interaction, ... state change.
MAN1B1/138092316 [MAN1B] is linked to MAN1A2/MAN1C1/MAN1A1 (relation type not given)
MAN1A2/MAN1C1/MAN1A1 is linked to MGAT1 (relation type not given)
MGAT1 is linked to MAN2A1/MAN2A2 (relation type not given)
MAN2A1/MAN2A2 is linked to MGAT2 (relation type not given)

Other genes on the map
ST3GAL3 (138073489): N-acetyllactosaminide alpha-2,3-sialyltransferase (sialyltransferase 6) [K00781; EC 2.4.3.6]
B4GALNT3 (138079166): beta-1,4-N-acetylgalactosaminyltransferase 3 [K09656; EC 2.4.1.244]
B4GALNT4 (138082774): beta-1,4-N-acetylgalactosaminyltransferase 4 [K09657; EC 2.4.1.244]
CHST8 (138097100): carbohydrate 4-sulfotransferase 8 [K09672; EC 2.8.2.-]
CHST9 (138097673): carbohydrate 4-sulfotransferase 9 [K09673; EC 2.8.2.-]
HEXA (138072688): (RefSeq) beta-hexosaminidase subunit alpha [K12373; EC 3.2.1.52]
HEXB (138094349): (RefSeq) beta-hexosaminidase subunit beta [K12373; EC 3.2.1.52]
138094387: beta-hexosaminidase subunit beta-like [K12373; EC 3.2.1.52]
MGAT4C (138079319): alpha-1,3-mannosylglycoprotein beta-1,4-N-acetylglucosaminyltransferase C [K13748; EC 2.4.1.201, 2.4.1.145]

Modules complete in this genome
N-glycosylation by oligosaccharyltransferase (M00072)
